Antigen processing: Ubiquitination & Proteasome degradation

Organism: Xenopus tropicalis
Source: Reactome R-XTR-983168; GO: protein polyubiquitination (GO:0000209)

Inferred computationally, by protein orthology, from the curated human pathway; names of forms and residue numbers follow that pathway's proteins.

Part of: Class I MHC mediated antigen processing & presentation

Evidence (PubMed): 14734113, 17145306, 19489725, 20351195, 12648452, 11917093

Steps in order:

Reaction 1: E1 mediated ubiquitin activation
Inputs: ATP + Activating enzymes E1 + ubiquitin + Mg2+
Outputs: E1 bound ubiquitin + AMP + PPi + Mg2+
Takes place in: cytosol
Catalysed by: Activating enzymes E1, ubiquitin-protein transferase activity (EC 6.3.2.19)
Where:
  Activating enzymes E1 = any of UBA1, UBA6, UBA3, UBA5, ATG7
  ubiquitin = any of rps27a(1-76), ubc, uba52
  E1 bound ubiquitin = complex of Activating enzymes E1, ubiquitin
Evidence (PubMed): 19352404, 16595681, 18662542
Leads to: step 2

Reaction 2: Transfer of ubiquitin from E1 to E2
Inputs: E2 Ubiquitin-conjugating enzyme + E1 bound ubiquitin
Outputs: Ubiquitin:E2 conjugating enzymes + Activating enzymes E1
Takes place in: cytosol
Catalysed by: E2 Ubiquitin-conjugating enzyme, ubiquitin binding
Where:
  E2 Ubiquitin-conjugating enzyme = any of UBE2A, UBE2B, UBE2D4, UBE2E3, UBE2G2, UBE2H, UBE2L3, UBE2N, uba1, CDC34, UBE2R2, UBE2U, UBE2Z
  Ubiquitin:E2 conjugating enzymes = complex of E2 Ubiquitin-conjugating enzyme, ubiquitin
Evidence (PubMed): 19851334, 19940261, 19452197, 11917093
Leads to: step 3

Reaction 3: Interaction of E3 with substrate and E2-Ub complex
Inputs: Ubiquitin:E2 conjugating enzymes + E3 ligases in proteasomal degradation + antigenic substrate
Outputs: Ag-substrate:E3:E2:Ub
Takes place in: cytosol
Where:
  E3 ligases in proteasomal degradation = any of CUL1, RNF144B, RNF19B, MIB2, SIAH1, TRIP12, DTX3L, herc6, SIAH2, xnf7, SMURF2, TRIM36, WSB1, SCF E3 ubiquitin ligase, RNF213 (rnf213.2), RBBP6, RNF19A, ZNRF1, RNF217, RNF114, ZNRF2, RNF115, UNKL, MYLIP, STUB1, rnf214, HECTD3, HERC2, ITCH, MGRN1, RNF182, RNF220, SMURF1, TRIM37, TRIM63, TRIM9, UBR1, GAN, WWP1, RCHY1, spsb4, UBOX5, UBE4A, UBE3B, UBE3C, RBX1-CUL2-EloB,C-VHL, RBX1:CUL3:BTB, RBX1:CUL5:EloB/C:LRRC41, RNF7 (RBX2):CUL5:EloB/C:ASB, RBX1-CUL5-EloB/C-SOCS, APC/C E3 ligase complex, LRRC41, RNF123, RNF34, fbxo27, FBXO44, RNF4, ARIH2, RNF138, MKRN1, RNF111, dcaf1, DET1, LTN1, rnf14.2, SH3RF1, TRAF7, LOC100485429(1-630), TRIM50, TRIM71, UFL1, AREL1, HERC3, HERC4, KLHL11, LNX1, MEX3C, RNF126, TRAIP, UBAC1, UBE3D
  SCF E3 ubiquitin ligase = complex of F-box protein, RBX1, CUL1, Ghost homologue of SKP1
  F-box protein = any of BTRC, CCNF, FBXO2, FBXO4, fbxo44, FBXO7, FBXO10, FBXO11, FBXO15, fbxo27, FBXO21, FBXO22, FBXO30, FBXO31, FBXO32, FBXO40, FBXO41, FBXW4, FBXW7, FBXW9, FBXW10, pafah1b1(1-542), LMO7
  RBX1-CUL2-EloB,C-VHL = complex of CUL2, RBX1, VBC complex
  VBC complex = complex of Ghost homologue of VHL, ELOB, ELOC
  RBX1:CUL3:BTB = complex of CUL3, RBX1, BTB proteins
  BTB proteins = any of KLHL13, KLHL21, KLHL11, BTBD6, KBTBD7, KBTBD8, KCTD7, KLHL2, KLHL41, KLHL5, GAN, KCTD6
  RBX1:CUL5:EloB/C:LRRC41 = complex of LRRC41, Cul5-SCF complex
  Cul5-SCF complex = complex of RBX1, ELOB, ELOC, CUL5
  RNF7 (RBX2):CUL5:EloB/C:ASB = complex of rnf7, ASB family, ELOB, ELOC, CUL5
  ASB family = any of ASB1, asb12, ASB11, ASB2, ASB5, ASB6, ASB9
  RBX1-CUL5-EloB/C-SOCS = complex of SOCS-1 and SOCS-3, Cul5-SCF complex
  SOCS-1 and SOCS-3 = any of SOCS1, SOCS3
  APC/C E3 ligase complex = complex of ANAPC4, ANAPC5, CDC16, anapc10, ANAPC7, CDC27, anapc11, anapc13, ANAPC2, ANAPC1, Cdc20/Cdh1, CDC23, CDC26
  Cdc20/Cdh1 = any of CDC20, FZR1
  Ag-substrate:E3:E2:Ub = complex of Ubiquitin:E2 conjugating enzymes, E3 ligases in proteasomal degradation, antigenic substrate
Evidence (PubMed): 12646216, 16954532, 19489725, 19028597
Leads to: step 4

Reaction 4: Transfer of Ub from E2 to substrate and release of E2
Inputs: Ag-substrate:E3:E2:Ub + ATP
Outputs: E2 Ubiquitin-conjugating enzyme + E3:Ub:substrate + AMP + PPi
Takes place in: cytosol
Catalysed by: E3 ligases in proteasomal degradation, ubiquitin-protein transferase activity (EC 6.3.2.19)
Where:
  E3:Ub:substrate = complex of Ub:substrate, E3 ligases in proteasomal degradation
  Ub:substrate = complex of antigenic substrate, ubiquitin
Evidence (PubMed): 12646216, 16954532, 19489725
Leads to: step 5

Reaction 5: Polyubiquitination of substrate
Inputs: 2 Ubiquitin:E2 conjugating enzymes + E3:Ub:substrate + ATP
Outputs: 2 E2 Ubiquitin-conjugating enzyme + AMP + PPi + E3:K48-polyubiquitinated substrate
Takes place in: cytosol
Catalysed by: E3:Ub:substrate, ubiquitin-protein transferase activity (active unit: E3 ligases in proteasomal degradation) (EC 6.3.2.19)
Where:
  E3:K48-polyubiquitinated substrate = complex of E3 ligases in proteasomal degradation, K48polyUb-antigenic substrate
Evidence (PubMed): 12646216, 16954532, 19874575, 19489725
Leads to: step 6

Reaction 6: Release of E3 from polyubiquitinated substrate
Inputs: E3:K48-polyubiquitinated substrate
Outputs: K48polyUb-antigenic substrate + E3 ligases in proteasomal degradation
Takes place in: cytosol
Evidence (PubMed): 12646216, 16954532, 19489725
Leads to: step 7

Reaction 7: Proteasomal cleavage of substrate
Inputs: K48polyUb-antigenic substrate
Outputs: oligopeptide + L-amino acid + oligopeptide fragment (8-16aa) + ubiquitin
Takes place in: cytosol
Catalysed by: 26S proteasome, endopeptidase activity
Where:
  L-amino acid = L-alpha-amino acid zwitterion
  oligopeptide fragment (8-16aa) = oligopeptide
  26S proteasome = complex of 20S core particle, 19S regulatory particle
  20S core particle = complex of 2 20S CP inner ring, 2 20S CP outer ring
  20S CP inner ring = complex of PSMB2, Ghost homologue of PSMB3, Ghost homologue of PSMB5, PSMB1, Ghost homologue of PSMB6, Ghost homologue of PSMB7, Ghost homologue of PSMB4
  20S CP outer ring = complex of PSMA3, PSMA1, PSMA6, PSMA7, PSMA2, PSMA4, PSMA5
  19S regulatory particle = complex of 19S RP base, 19S RP lid
  19S RP base = complex of PSMD1, Ghost homologue of ADRM1, PSMC2:PSMC1:PSMD2, PSMC3:PSMC6, PSMC4:PSMC5
  PSMC2:PSMC1:PSMD2 = complex of PSMD2, PSMC2:PSMC1
  PSMC2:PSMC1 = complex of PSMC1, PSMC2
  PSMC3:PSMC6 = complex of PSMC3, PSMC6
  PSMC4:PSMC5 = complex of PSMC4, PSMC5
  19S RP lid = complex of 19S RP lid particle 2, PSMD8
  19S RP lid particle 2 = complex of 19S RP Lid Module 1, 19S RP lid particle 3
  19S RP Lid Module 1 = complex of PSMD11, PSMD7:PSMD12:PSMD13:PSMD14
  PSMD7:PSMD12:PSMD13:PSMD14 = complex of PSMD13, PSMD7, PSMD14, PSMD12
  19S RP lid particle 3 = complex of PSMD6, PSMD3, Ghost homologue of SEM1
Evidence (PubMed): 15224092, 15571818, 9380723, 14734113, 15224091, 11350924
Leads to: step 9, step 8

Reaction 8: Trimming of N-ter extended precursor fragments by cytosolic aminopeptidases
Inputs: oligopeptide
Outputs: L-amino acid + oligopeptide fragment (8-16aa)
Takes place in: cytosol
Catalysed by: IFN gamma stimulated aminopeptidases, aminopeptidase activity (EC 3.4.11.-)
Where:
  IFN gamma stimulated aminopeptidases = any of BLMH, LNPEP, NPEPPS, TPP2
Evidence (PubMed): 11062501, 15224092, 16849449, 15224091, 9668046
Leads to: step 9

Reaction 9: THOP1 cleaves oligopeptide fragment (8-16aa)
Inputs: oligopeptide fragment (8-16aa)
Outputs: oligopeptide fragment (3-7aa)
Takes place in: cytosol
Catalysed by: THOP1, metalloendopeptidase activity (EC 3.4.24.-)
Where:
  oligopeptide fragment (3-7aa) = oligopeptide
Evidence (PubMed): 22796113, 6349998, 12877658, 11559896, 26097483, 21151101, 10049756, 19282285, 12648459, 11284698, 11479311, 2261476, 14998993, 10049755

Members (185): A0A6I8SWC6, A0A803JDH3, LOC100485429, anapc1, anapc10, anapc11, anapc13, anapc2, anapc4, anapc5, anapc7, arel1, arih2, asb1, asb11, asb12, asb2, asb5, asb6, asb9, atg7, blmh, btbd6, btrc, ccnf, cdc16, cdc20, cdc23, cdc26, cdc27, cdc34, cul1, cul2, cul3, cul5, dcaf1, det1, elob, eloc, fbxo10, fbxo11, fbxo15, fbxo2, fbxo21, fbxo22, fbxo27, fbxo30, fbxo31, fbxo32, fbxo4, fbxo40, fbxo41, fbxo44, fbxo7, fbxw4, fbxw7, fbxw9, fzr1, gan, hectd3, herc2, herc3, herc4, herc6, itch, kbtbd7, kbtbd8, kctd6, kctd7, klhl11, klhl13, klhl2, klhl21, klhl41, klhl5, lmo7, lnpep, lnx1, lrrc41, ltn1, mex3c, mgrn1, mib2, mkrn1, mylip, npepps, pafah1b1, psma1, psma2, psma3, psma4, psma5, psma6, psma7, psmb1, psmb2, psmc1, psmc2, psmc3, psmc4, psmc5, psmc6, psmd1, psmd11, psmd12, psmd13, psmd14, psmd2, psmd3, psmd6, psmd7, psmd8, rbbp6, rbx1, rchy1, rnf111, rnf114, rnf115, rnf123, rnf126, rnf138, rnf14.2, rnf144b, rnf182, rnf19a, rnf19b, rnf213.2, rnf214, rnf217, rnf220, rnf34, rnf4, rnf7, rps27a, sh3rf1, siah1, siah2, smurf1, smurf2, socs1, socs3, spsb4, stub1, thop1, tpp2, traf7, traip, trim36, trim37, trim50, trim63, trim71, trim9, trip12, uba1, uba3, uba5, uba52, uba6, ubac1, ubc, ube2a, ube2b, ube2d4, ube2e3, ube2g2, ube2h, ube2l3, ube2n, ube2r2, ube2u, ube2z, ube3b, ube3c, ube3d, ube4a, ubox5, ubr1, ufl1, unkl, wsb1, wwp1, xnf7, znrf1, znrf2